One subsystem of EMBL GEMs Defluviimonas alba cai42, a genome-scale metabolic model of Defluviimonas alba cai42: 16 reactions and 8 genes.
The model file names no subsystems; reactions are grouped by the subsystem or pathway that their identifiers have in BiGG, VMH, KEGG or MetaCyc, so a group may be only a fragment of its pathway.

1. Lysine oxygenase, EC 1.13.12.2
   L-Lysine + O2 → CO2 + H+ + H2O + 5-Aminopentanamide  (cytosol)

2. APENTAMAH, EC 3.5.1.30
   H2O + 5-Aminopentanamide → 5-Aminopentanoate + Ammonia  (cytosol)
   Genes: WP_066811262.1

3. 5-aminopentanoate:2-oxoglutarate aminotransferase, EC 2.6.1.48
   2-Oxoglutarate + 5-Aminopentanoate ⇌ L-Glutamate + 5-Oxopentanoate  (cytosol)

4. 2 aminoadipate transaminase, EC 2.6.1.39
   L-Glutamate + 2 Oxoadipate ⇌ 2-Oxoglutarate + L 2 Aminoadipate  (cytosol)

5. D Lysine2 oxoglutarate aminotransferase
   2-Oxoglutarate + D-Lysine ⇌ D-Glutamate + 6-Amino-2-oxohexanoate  (cytosol)

6. PPD2CSPp spontaneous cyclization reaction
   6-Amino-2-oxohexanoate ⇌ H2O + Delta1-Piperideine-2-carboxylate  (cytosol)

7. L PipecolateNADP 2 oxidoreductase, EC 1.5.1.21
   H+ + Nicotinamide adenine dinucleotide phosphate - reduced + Delta1-Piperideine-2-carboxylate → Nicotinamide adenine dinucleotide phosphate + L-Pipecolate  (cytosol)

8. L Pipecolateoxygen 1 6 oxidoreductase, EC 1.5.3.7
   O2 + L-Pipecolate → H+ + Hydrogen peroxide + 2,3,4,5-Tetrahydropyridine-2-carboxylate  (cytosol)

9. AAPSAS, EC 1.2.1.31, 1.4.1.18
   H+ + H2O + 2,3,4,5-Tetrahydropyridine-2-carboxylate ⇌ L 2 Aminoadipate 6 semialdehyde  (cytosol)

10. L-aminoadipate-semialdehyde dehydrogenase (NADH), EC 1.2.1.31
   H2O + Nicotinamide adenine dinucleotide + L 2 Aminoadipate 6 semialdehyde → 2 H+ + Nicotinamide adenine dinucleotide - reduced + L 2 Aminoadipate  (cytosol)
   Genes: WP_066815487.1

11. Glutarate-semialdehyde:NAD+ oxidoreductase, EC 1.2.1.20
   H2O + Nicotinamide adenine dinucleotide + 5-Oxopentanoate → 2 H+ + Nicotinamide adenine dinucleotide - reduced + Glutarate  (cytosol)
   Genes: WP_066814430.1 or WP_066814920.1

12. Glutaryl-CoA synthetase, EC 6.2.1.6
   ATP + Coenzyme A + Glutarate → ADP + Phosphate + Glutaryl-CoA  (cytosol)
   Genes: WP_066815531.1

13. Glutaryl-CoA dehydrogenase (citosol), EC 1.3.99.7
   Flavin adenine dinucleotide oxidized + H+ + Glutaryl-CoA → Crotonoyl-CoA + CO2 + Flavin adenine dinucleotide reduced  (cytosol)
   Genes: WP_066811700.1

14. Lysine racemase, EC 5.1.1.9
   L-Lysine ⇌ D-Lysine  (cytosol)

15. 2 Oxoadipatelipoamde 2 oxidoreductase decarboxylating and acceptor succinylating, EC 1.2.4.2
   H+ + 2 Oxoadipate + Lipoamide → CO2 + S-Glutaryldihydrolipoamide  (cytosol)
   Genes: WP_066815526.1

16. Glutaryl CoAdihydrolipoamide S succinyltransferase, EC 2.3.1.61
   Coenzyme A + S-Glutaryldihydrolipoamide → Dihydrolipoamide + Glutaryl-CoA  (cytosol)
   Genes: WP_066815530.1

Genes: WP_066815487.1, WP_066811262.1, WP_066815531.1, WP_066815530.1, WP_066811700.1, WP_066815526.1, WP_066814430.1, WP_066814920.1

Subsystem: Lysine metabolism